Naphthalene degradation in Rhizobium leguminosarum bv phaseoli CCGM1
Subsystem of AGORA2 Rhizobium leguminosarum bv phaseoli CCGM1, a genome-scale metabolic model of Rhizobium leguminosarum bv phaseoli CCGM1, version 2.01. It holds 3 reactions and 2 genes.

reaction | equation | compartment | EC | gene rule | PMID
HSNOOX: salicylate,NADH:oxygen oxidoreductase | 4-Hydroxymethylsalicylate + 2 H+ + NADH + O2 -> 4-Hydroxymethylcatechol + CO2 + H2O + NAD+ | cytosol | 1.14.13.1 | RLPCCGM1_RS01960 or RLPCCGM1_RS04445 | -
MCREAOOX: salicylate,NADH:oxygen oxidoreductase | 2 H+ + m-Cresotic acid + NADH + O2 -> 4-Methylcatechol + CO2 + H2O + NAD+ | cytosol | 1.14.13.1 | RLPCCGM1_RS04445 or RLPCCGM1_RS01960 | -
SNOOX: salicylate,NADH:oxygen oxidoreductase | 3-Methylsalicylate + 2 H+ + NADH + O2 -> 3-Methylcatechol + CO2 + H2O + NAD+ | cytosol | 1.14.13.1 | RLPCCGM1_RS04445 or RLPCCGM1_RS01960 | -

Genes: RLPCCGM1_RS01960, RLPCCGM1_RS04445